# Nutrient uptake > nitrogen assimilation > glutamate deamination > glutamate dehydrogenase

Organism: Avicennia marina
Source: MapMan bin assignment (PLAZA 5.0)

Genes assigned to this bin (4):
- MSTRG.149
- MSTRG.19933
- MSTRG.22605
- MSTRG.27233

Identifier: 25.1.5.1
Parent bin: Nutrient uptake > nitrogen assimilation > glutamate deamination
